Organism: Olea europaea
Source: MapMan bin assignment (PLAZA 5.0)

Genes assigned to this bin (1):
- Oeu005464.1

MapMan bin: Cell cycle organisation > organellar DNA replication > genome stability maintenance > RecA-activity modulator (RecX)
Identifier: 13.5.8.3
Parent bin: Cell cycle organisation > organellar DNA replication > genome stability maintenance
